1,4-dihydroxy-2-naphthoate biosynthesis in Heyndrickxia oleronia

Class: Quinol/quinone metabolism. Proteins placed by automatic annotation (unreviewed entries).

Sub-pathway: 1,4-dihydroxy-2-naphthoate from chorismate
Step 2 of 7: 2-succinyl-5-enolpyruvyl-6-hydroxy-3-cyclohexene-1-carboxylic-acid synthase (EC 2.2.1.9). Genes: menD (BWZ43_03835, A0A8E2IGV9)
  isochorismate + 2-oxoglutarate + H(+) = 5-enolpyruvoyl-6-hydroxy-2-succinyl-cyclohex-3-ene-1-carboxylate + CO2 [RHEA:25593]
Step 3 of 7: 2-succinyl-6-hydroxy-2,4-cyclohexadiene-1-carboxylate synthase (EC 4.2.99.20). Genes: menH (BWZ43_03840, A0A8E2IAR7)
  5-enolpyruvoyl-6-hydroxy-2-succinyl-cyclohex-3-ene-1-carboxylate = (1R,6R)-6-hydroxy-2-succinyl-cyclohexa-2,4-diene-1-carboxylate + pyruvate [RHEA:25597]
Step 4 of 7: o-succinylbenzoate synthase (EC 4.2.1.113). Genes: menC (BWZ43_03855, A0A8E2IEP5)
  (1R,6R)-6-hydroxy-2-succinyl-cyclohexa-2,4-diene-1-carboxylate = 2-succinylbenzoate + H2O [RHEA:10196]
Step 5 of 7: o-succinylbenzoate--CoA ligase (EC 6.2.1.26). Genes: menE (BWZ43_03850, A0A8E2LH20)
  2-succinylbenzoate + ATP + CoA = 2-succinylbenzoyl-CoA + AMP + diphosphate [RHEA:17009]
Step 6 of 7: 1,4-dihydroxy-2-naphthoyl-CoA synthase (EC 4.1.3.36). Genes: menB (BWZ43_03845, A0A8E2IBX7)
  2-succinylbenzoyl-CoA + H(+) = 1,4-dihydroxy-2-naphthoyl-CoA + H2O [RHEA:26562]
